Organism: Allomyces macrogynus ATCC 38327. Proteins placed by automatic annotation (unreviewed entries).

Member: pyridoxal 5'-phosphate synthase (glutamine hydrolyzing) (EC 4.3.3.6). Genes: AMAG_07673 (A0A0L0SJ15), AMAG_09829 (A0A0L0SU49)
  aldehydo-D-ribose 5-phosphate + D-glyceraldehyde 3-phosphate + L-glutamine = pyridoxal 5'-phosphate + L-glutamate + phosphate + 3 H2O + H(+) [RHEA:31507]

Pathway: pyridoxal 5'-phosphate biosynthesis (cofactor biosynthesis) in Allomyces macrogynus ATCC 38327.
